Organism: Beta vulgaris subsp. vulgaris
Source: MapMan bin assignment (MapMan store resource 534)

Genes assigned to this bin (4):
bv8_195650_xhzi, bv2_024300_ciwa, bv8_196730_uzpt, bv7_176080_iitr

MapMan bin: Photosynthesis > photophosphorylation > linear electron flow > ferredoxin electron carrier activities > ferredoxin (Fd) targeted to NADP reduction
Identifier: 1.1.5.1.1
Parent bin: Photosynthesis > photophosphorylation > linear electron flow > ferredoxin electron carrier activities
